Protein modification > phosphorylation > TKL protein kinase superfamily > LRR-VI protein kinase families
Oryza brachyantha, MapMan bin assignment (PLAZA 5.0)

Identifier: 18.4.1.6
Parent bin: Protein modification > phosphorylation > TKL protein kinase superfamily
Child terms with annotated genes: Protein modification > phosphorylation > TKL protein kinase superfamily > LRR-VI protein kinase families > protein kinase (LRR-VI-1) (4); Protein modification > phosphorylation > TKL protein kinase superfamily > LRR-VI protein kinase families > protein kinase (LRR-VI-2) (11)

Protein modification > phosphorylation > TKL protein kinase superfamily > LRR-VI protein kinase families > protein kinase (LRR-VI-1) (4):
OB03G43840, OB06G27380, LOC102709137, OB07G13250

Protein modification > phosphorylation > TKL protein kinase superfamily > LRR-VI protein kinase families > protein kinase (LRR-VI-2) (11):
- LOC102705864 (protein MALE DISCOVERER 2)
- OB05G20770
- LOC102715889 (protein MALE DISCOVERER 2-like)
- LOC102718741 (protein MALE DISCOVERER 2-like)
- LOC102700794 (probable LRR receptor-like serine/threonine-protein kinase At1g63430)
- LOC102701281 (protein MALE DISCOVERER 2-like)
- LOC102703912 (protein MALE DISCOVERER 2-like)
- LOC102711411 (probable inactive receptor-like protein kinase At3g56050)
- LOC102720522 (protein MALE DISCOVERER 2-like)
- OB12G10440
- LOC102710694 (probable LRR receptor-like serine/threonine-protein kinase At1g63430)
